Path2Models BMID000000140760: Glucosinolate biosynthesis
Organism: Methanosaeta thermophila (strain DSM 6194 / PT)
3 reactions and 2 genes.
The model assigns no subsystems; reactions are grouped by the KEGG pathway of their KEGG reaction, so a group may be only a fragment of its pathway. Arrows are two-way because the pipeline did not curate directions.

reaction | equation | compartment | EC | gene rule | PMID
MNXR32586_i: L-Valine:2-oxoglutarate aminotransferase | 3-methyl-2-oxobutanoate + L-glutamate <-> L-valine zwitterion + 2-oxoglutarate | intracellular | 2.6.1.42, 2.6.1.6 | ilvE [Mthe_1306] or MetaCyc_GHKI_1345_MONOMER | -
MNXR31743_i: L-Isoleucine:2-oxoglutarate aminotransferase | 2-oxoglutarate + L-isoleucine zwitterion <-> (S)-3-methyl-2-oxovalerate + L-glutamate | intracellular | 2.6.1.42, 2.6.1.67 | ilvE [Mthe_1306] or MetaCyc_GHKI_1345_MONOMER | -
MNXR31792_i: L-Leucine:2-oxoglutarate aminotransferase | 4-methyl-2-oxopentanoate + L-glutamate <-> L-leucine zwitterion + 2-oxoglutarate | intracellular | 2.6.1.42, 2.6.1.6, 2.6.1.67 | ilvE [Mthe_1306] or MetaCyc_GHKI_1345_MONOMER | -